L-threonine biosynthesis in Tindallia magadiensis

Class: Amino-acid biosynthesis. Proteins placed by automatic annotation (unreviewed entries).

Sub-pathway: L-threonine from L-aspartate
Step 1 of 5: aspartate kinase (EC 2.7.2.4). Genes: SAMN05192551_101446 (A0A1I3AWD3), SAMN05192551_10445 (A0A1I3DP35), SAMN05192551_10711 (A0A1I3FS81)
  L-aspartate + ATP = 4-phospho-L-aspartate + ADP [RHEA:23776]
Step 2 of 5: aspartate-semialdehyde dehydrogenase (EC 1.2.1.11). Genes: asd (SAMN05192551_101450, A0A1I3AWU6)
  L-aspartate 4-semialdehyde + phosphate + NADP(+) = 4-phospho-L-aspartate + NADPH + H(+) [RHEA:24284]
Step 3 of 5: homoserine dehydrogenase (EC 1.1.1.3). Genes: SAMN05192551_102225 (A0A1I3C5F1), SAMN05192551_10453 (A0A1I3DPP5)
  L-homoserine + NADP(+) = L-aspartate 4-semialdehyde + NADPH + H(+) [RHEA:15761]
Step 4 of 5: homoserine kinase (EC 2.7.1.39). Genes: thrB (SAMN05192551_10452, A0A1I3DQ44)
  L-homoserine + ATP = O-phospho-L-homoserine + ADP + H(+) [RHEA:13985]
